EMBL GEMs Desulfovibrio alcoholivorans DSM 5433: Fructose and mannose metabolism
Organism: Desulfovibrio alcoholivorans DSM 5433
3 reactions and 4 genes.
The model file names no subsystems; reactions are grouped by the subsystem or pathway that their identifiers have in BiGG, VMH, KEGG or MetaCyc, so a group may be only a fragment of its pathway.

reaction | equation | compartment | EC | gene rule | PMID
FBA2: D Fructose 1 phosphate D glyceraldehyde 3 phosphate lyase | D-Fructose 1-phosphate <=> Dihydroxyacetone phosphate + D-Glyceraldehyde | cytosol | 4.1.2.13 | WP_029459885.1 | -
MAN1PT: Mannose 1 phosphate guanylyltransferase | GTP + H+ + D-Mannose 1-phosphate => GDP-D-mannose + Diphosphate | cytosol | 2.7.7.13 | WP_029456741.1 | -
SBTD_D2: D sorbitol dehydrogenase  D fructose producing | Nicotinamide adenine dinucleotide + D-Sorbitol => D-Fructose + H+ + Nicotinamide adenine dinucleotide - reduced | cytosol | 1.1.1.15 | WP_029457051.1 or WP_029459027.1 | -

Genes: WP_029459885.1, WP_029456741.1, WP_029457051.1, WP_029459027.1